Organism: Runella defluvii. Proteins placed by automatic annotation (unreviewed entries).

Sub-pathway: AMP from ADP
Step 1 of 1: adenylate kinase (EC 2.7.4.3). Genes: adk (FHS57_004912, A0A7W5ZQ43)
  AMP + ATP = 2 ADP [RHEA:12973]

Pathway: AMP biosynthesis via salvage pathway (purine metabolism) in Runella defluvii.
